Pyruvate metabolism in Mycoplasma imitans ATCC 51306
Subsystem of EMBL GEMs Mycoplasma imitans ATCC 51306, a genome-scale metabolic model of Mycoplasma imitans ATCC 51306. It holds 4 reactions and 2 genes.
The model file names no subsystems; reactions are grouped by the subsystem or pathway that their identifiers have in BiGG, VMH, KEGG or MetaCyc, so a group may be only a fragment of its pathway.

reaction | equation | compartment | EC | gene rule | PMID
ACKr: Acetate kinase | Acetate + ATP <=> Acetyl phosphate + ADP | cytosol | 2.7.2.15 | WP_027122018.1 | -
PTAr: Phosphotransacetylase | Acetyl-CoA + Phosphate <=> Acetyl phosphate + CoA | cytosol | 2.3.1.8 | WP_027121773.1 | -
ALR3: Aldose reductase (acetol) | Acetol + H+ + NADPH => (S)-Propane-1,2-diol + NADP+ | cytosol | - | - | -
PFL: Pyruvate formate lyase | CoA + Pyruvate => Acetyl-CoA + Formate | cytosol | 2.3.1.54 | - | -

Genes: WP_027122018.1, WP_027121773.1